Polyketide sugar unit biosynthesis - Candidatus Tenderia electrophaga
KEGG pathway tee00523
Organism: Candidatus Tenderia electrophaga (Prokaryotes > Bacteria > other Gammaproteobacteria > Tenderia)
Projected from a reference pathway through KEGG orthologs, so not all of it need apply to this organism.
Class: Metabolism > Metabolism of terpenoids and polyketides

dTDP-L-Rha biosynthesis, Glc-1P => dTDP-L-Rha (module M00793, complete in this genome)
Step 1: D-Glucose 1-phosphate => dTDP-glucose. dTTP + D-Glucose 1-phosphate <=> Diphosphate + dTDP-glucose (R02328, EC 2.7.7.24). Catalysed by glucose-1-phosphate thymidylyltransferase: Tel_02925.
Step 2: dTDP-glucose => dTDP-4-oxo-6-deoxy-D-glucose. dTDP-glucose <=> dTDP-4-oxo-6-deoxy-D-glucose + H2O (R06513, EC 4.2.1.46). Catalysed by dTDP-glucose 4,6-dehydratase: Tel_02930.
Step 3: dTDP-4-oxo-6-deoxy-D-glucose <=> dTDP-4-dehydro-beta-L-rhamnose (R06514, EC 5.1.3.13). Catalysed by dTDP-4-dehydrorhamnose 3,5-epimerase: Tel_02920.
Step 4: dTDP-4-dehydro-beta-L-rhamnose => dTDP-L-rhamnose. dTDP-L-rhamnose + NADP+ <=> dTDP-4-dehydro-beta-L-rhamnose + NADPH + H+ (R02777, EC 1.1.1.133). Catalysed by dTDP-4-dehydrorhamnose reductase: Tel_02915.

Compounds on the reference map, across all species
D-Glucose 1-phosphate; dTDP-4-dehydro-beta-L-rhamnose; dTDP-glucose; dTDP-6-deoxy-beta-L-talose; dTDP-L-rhamnose; dTDP-4-amino-4,6-dideoxy-D-glucose; dTDP-D-glucuronate; dTDP-3,4-dioxo-2,6-dideoxy-D-glucose; dTDP-D-fucose; dTDP-4-dimethylamino-4,6-dideoxy-5-C-methyl-D-allose; dTDP-4-oxo-5-C-methyl-L-rhamnose; dTDP-4-amino-4,6-dideoxy-5-C-methyl-D-allose; dTDP-4-oxo-6-deoxy-D-glucose; dTDP-3-oxo-6-deoxy-D-glucose; dTDP-3-oxo-4,6-dideoxy-D-glucose; dTDP-3-amino-3,4,6-trideoxy-D-glucose; dTDP-D-desosamine; dTDP-6-deoxy-D-allose; dTDP-3-methyl-4-oxo-2,6-dideoxy-L-allose; dTDP-L-mycarose; Maltol; dTDP-L-megosamine; dTDP-L-olivose; dTDP-L-oleandrose; dTDP-4-oxo-2,6-dideoxy-D-glucose; dTDP-3-amino-3,6-dideoxy-D-glucose; dTDP-4-oxo-6-deoxy-D-allose; dTDP-4-oxo-2,6-dideoxy-L-mannose; dTDP-4-oxo-2,6-dideoxy-D-allose; dTDP-D-mycaminose; dTDP-3-amino-2,3,6-trideoxy-4-keto-D-glucose; dTDP-5-dimethyl-L-lyxose; dTDP-3-oxo-2,6-dideoxy-D-glucose; dTDP-2,6-dideoxy-D-kanosamine; dTDP-D-angolosamine; dTDP-4-oxo-2,3,6-trideoxy-D-glucose; dTDP-4-amino-2,3,4,6-tetradeoxy-D-glucose; dTDP-D-forosamine; dTDP-3-methyl-4-oxo-2,6-dideoxy-D-glucose; dTDP-3-amino-3,6-dideoxy-alpha-D-galactopyranose; dTDP-3-dimethylamino-3,6-dideoxy-alpha-D-galactopyranose; dTDP-3-dehydro-6-deoxy-alpha-D-galactopyranose; dTDP-3-acetamido-3,6-dideoxy-alpha-D-galactopyranose; dTDP-alpha-D-fucofuranose; dTDP-3-O-methyl-4-oxo-2,6-dideoxy-L-mannose; dTDP-3-N,N-dimethylamino-2,3,6-trideoxy-4-keto-D-glucose; dTDP-3-N,N-dimethylamino-4-oxo-2,3,6-trideoxy-L-allose; dTDP-4-hydroxyamino-4,6-dideoxy-alpha-D-glucose; dTDP-4-deoxy-4-thio-alpha-D-digitoxose; dTDP-3-O-methyl-beta-L-rhamnose; dTDP-4-oxo-alpha-D-xylose; dTDP-4-oxo-2-deoxy-alpha-D-pentos-2-ene; dTDP-4-oxo-2-deoxy-beta-L-xylose; dTDP-4-amino-2,4-dideoxy-beta-L-xylose; dTDP-4-methylamino-2,4-dideoxy-beta-L-xylose; dTDP-4-ethylamino-3-O-methyl-2,4-dideoxy-L-threo-pentopyranose; dTDP-3-methyl-4-oxo-alpha-D-ribopyranose; dTDP-madurosamine

Modules complete in this genome
dTDP-L-Rha biosynthesis, Glc-1P => dTDP-L-Rha (M00793)

Related pathways
Novobiocin biosynthesis; Amino sugar and nucleotide sugar metabolism; Streptomycin biosynthesis
